Glycolysis/gluconeogenesis in Staphylococcus hominis VCU122
Subsystem of AGORA2 Staphylococcus hominis VCU122, a genome-scale metabolic model of Staphylococcus hominis VCU122, version 2.01. It holds 30 reactions and 60 genes.

1. alcohol dehydrogenase (ethanol), EC 1.1.1.1, 1.1.1.71
   Ethanol + NAD+ ⇌ Acetaldehyde + H+ + NADH  (cytosol)
   Genes: (SEVCU122_RS06545 or EGX58_RS06190 or SEVCU122_RS08425 or WP_002448522.1) or (SEVCU122_RS06545 or EGX58_RS06190 or SEVCU122_RS08425 or WP_002448522.1)

2. Aldehyde Dehydrogenase (Acetaldehyde, NAD), EC 1.2.1.3, 1.2.1.5
   Acetaldehyde + H2O + NAD+ → Acetate + 2 H+ + NADH  (cytosol)
   Genes: WP_002454854.1 or EGX58_RS08525 or WP_002454850.1 or SEVCU122_RS02255 or SEVCU122_RS01270 or WP_002488147.1

3. Thiamin diphosphate carboxylase
   Acetaldehyde + Thiamine diphosphate ⇌ Hydroxy ethyl Thiamin diphosphate  (cytosol)
   Genes: (SEVCU122_RS03335 or WP_002488299.1) or (WP_002488299.1 or SEVCU122_RS03335)

4. aldehyde dehydrogenase D glyceraldehyde NAD
   D-Glyceraldehyde + H2O + NAD+ → D-glycerate + 2 H+ + NADH  (cytosol)
   Genes: WP_002488147.1 or SEVCU122_RS01270 or WP_002454850.1 or SEVCU122_RS02255 or EGX58_RS08525 or WP_002454854.1

5. Enolase, EC 4.2.1.11
   D-Glycerate 2-phosphate ⇌ H2O + Phosphoenolpyruvate  (cytosol)
   Genes: 904339.3.1000_3.peg

6. Pyruvate Kinase, EC 2.7.1.40
   ADP + H+ + Phosphoenolpyruvate → ATP + Pyruvate  (cytosol)
   Genes: 904339.3.94_36.peg

7. L-Lactate Dehydrogenase, EC 1.1.1.27
   L-lactate + NAD+ ⇌ H+ + NADH + Pyruvate  (cytosol)
   Genes: (SEVCU122_RS03855 or WP_002488272.1) or (WP_002488272.1 or SEVCU122_RS03855)

8. Pyruvate,phosphate dikinase., EC 2.7.9.1
   ATP + phosphate + Pyruvate → AMP + H+ + Phosphoenolpyruvate + Diphosphate  (cytosol)
   Genes: SEVCU122_RS03575 or ppdK

9. fructose-1-phosphate kinase, EC 2.7.1.56
   ATP + D-Fructose 1-phosphate → ADP + D-Fructose 1,6-bisphosphate + H+  (cytosol)
   Genes: (SEVCU122_RS08020 or pfkB) and (EGX58_RS07665 or SEVCU122_RS08800)

10. Fructose-Bisphosphate Aldolase, EC 4.1.2.13
   D-Fructose 1,6-bisphosphate ⇌ Dihydroxyacetone phosphate + Glyceraldehyde 3-phosphate  (cytosol)
   Genes: 904339.3.456_5.peg or 904339.3.700_4.peg

11. Triose-Phosphate Isomerase, EC 5.3.1.1
   Dihydroxyacetone phosphate ⇌ Glyceraldehyde 3-phosphate  (cytosol)
   Genes: 904339.3.1002_45.peg

12. Glyceraldehyde-3-Phosphate Dehydrogenase, EC 1.2.1.12, 1.2.1.59
   Glyceraldehyde 3-phosphate + NAD+ + phosphate ⇌ 3-Phospho-D-glyceroyl phosphate + H+ + NADH  (cytosol)
   Genes: 904339.3.1004_11.peg

13. Acylphosphatase, EC 3.6.1.7
   3-Phospho-D-glyceroyl phosphate + H2O → 3-Phospho-D-glycerate + H+ + phosphate  (cytosol)
   Genes: SEVCU122_RS07095

14. Phosphoglycerate Kinase, EC 2.7.2.3
   3-Phospho-D-glycerate + ATP ⇌ 3-Phospho-D-glyceroyl phosphate + ADP  (cytosol)
   Genes: 904339.3.1003_30.peg

15. Diphosphoglyceromutase, EC 5.4.2.4
   3-Phospho-D-glyceroyl phosphate ⇌ 2,3-bisphosphonato-D-glycerate(5-) + H+  (cytosol)
   Genes: SEVCU122_RS03075

16. D-Glyceraldehyde-3-phosphate:NADP+ oxidoreductase(phosphorylating), EC 1.2.1.13, 1.2.1.59
   Glyceraldehyde 3-phosphate + NADP+ + phosphate ⇌ 3-Phospho-D-glyceroyl phosphate + H+ + NADPH  (cytosol)
   Genes: 904339.3.264_12.peg or 904339.3.85_15.peg

17. Phosphoglycerate Mutase, EC 5.4.2.1, 5.4.2.11, 5.4.2.12
   D-Glycerate 2-phosphate ⇌ 3-Phospho-D-glycerate  (cytosol)
   Genes: 904339.3.1001_34.peg or 904339.3.2119_33.peg or 904339.3.358_33.peg

18. Fructose-Bisphosphatase, EC 3.1.3.11
   D-Fructose 1,6-bisphosphate + H2O → D-Fructose 6-phosphate + phosphate  (cytosol)
   Genes: 904339.3.2187_9.peg

19. beta-D-Glucose 6-phosphate ketol-isomerase, EC 5.3.1.9
   beta-D-glucose 6-phosphate ⇌ D-Fructose 6-phosphate  (cytosol)
   Genes: SEVCU122_RS04685 or WP_002448167.1

20. Phosphofructokinase, EC 2.7.1.11
   ATP + D-Fructose 6-phosphate → ADP + D-Fructose 1,6-bisphosphate + H+  (cytosol)
   Genes: 904339.3.95_22.peg

21. Glucose-6-Phosphate Isomerase, EC 5.3.1.9
   D-Glucose 6-phosphate ⇌ D-Fructose 6-phosphate  (cytosol)
   Genes: 904339.3.922_27.peg

22. aldose 1-epimerase (glucose), reversible, EC 5.1.3.3
   beta D-glucose ⇌ D-glucose  (cytosol)
   Genes: WP_002448396.1 or SEVCU122_RS10335

23. Hexokinase (D-Glucose:ATP), EC 2.7.1.1, 2.7.1.2
   ATP + D-glucose → ADP + D-Glucose 6-phosphate + H+  (cytosol)
   Genes: EGX58_RS10255 or SEVCU122_RS07700

24. alpha-D-Glucose 6-phosphate ketol-isomerase, EC 5.3.1.9
   D-Glucose 6-phosphate ⇌ beta-D-glucose 6-phosphate  (cytosol)
   Genes: WP_002448167.1 or SEVCU122_RS04685

25. Phosphoglucomutase, EC 5.4.2.2, 5.4.2.5, 5.4.2.8
   D-Glucose 1-phosphate ⇌ D-Glucose 6-phosphate  (cytosol)
   Genes: EGX58_RS05330

26. ATPD-glucose 6-phosphotransferase, EC 2.7.1.1
   ATP + beta D-glucose → ADP + beta-D-glucose 6-phosphate + H+  (cytosol)
   Genes: EGX58_RS10255 or SEVCU122_RS07700

27. pyruvate dehydrogenase (dihydrolipoamide) reversible, EC 2.3.1.12
   S-Acetyldihydrolipoamide + CoA ⇌ Acetyl-CoA + dihydrolipoamide  (cytosol)
   Genes: SEVCU122_RS04135 or SEVCU122_RS06240

28. pyruvate dehydrogenase (dihydrolipoamide dehydrogenase), EC 1.8.1.4
   dihydrolipoamide + NAD+ → H+ + lipoamide + NADH  (cytosol)
   Genes: SEVCU122_RS07560 or (WP_002488570.1 or SEVCU122_RS05690) or SEVCU122_RS04130 or SEVCU122_RS06255 or SEVCU122_RS08480

29. 3-Phospho-D-erythronate hydro-lyase
   3-Phospho-D-erythronate ⇌ H2O + Phosphoenol-4-deoxy-3-tetrulosonate  (cytosol)
   Genes: WP_002488433.1 or SEVCU122_RS05845

30. Phosphofructokinase, EC 2.7.1.11
   ATP + D-Tagatose 6-phosphate → ADP + H+ + D-Tagatose 1,6-biphosphate  (cytosol)
   Genes: ((pfkB or SEVCU122_RS08020) and (EGX58_RS07665 or SEVCU122_RS08800)) or (SEVCU122_RS00470 or pfkA) or (SEVCU122_RS05320 or WP_002455719.1 or SEVCU122_RS05315) or ispE